A KEGG organism pathway
Organism: Lachancea thermotolerans (Eukaryotes > Fungi > Ascomycetes > Saccharomycetes)
Genes are placed on KEGG's reference pathway by orthology. The organism may not use every step.

Genes:
* KLTH0D03498g: DNA helicase SRS2 [K03657; EC 5.6.2.4]
* KLTH0F19228g: SCF ubiquitin ligase complex subunit HRT1 [K03868; EC 2.3.2.32]
* KLTH0G14564g: KLTH0G14564p [K10838]
* KLTH0C03410g: KLTH0C03410p [K10839]
* KLTH0C07634g: KLTH0C07634p [K10570]
* KLTH0H14300g: DNA-dependent ATPase RAD26 [K10841]
* KLTH0H02046g: DNA-directed RNA polymerase II subunit RPB1 [K03006; EC 2.7.7.6]
* KLTH0G02970g: DNA-directed RNA polymerase II subunit RPB2 [K03010; EC 2.7.7.6]
* KLTH0E04598g: DNA-directed RNA polymerase II core subunit RPB3 [K03011]
* KLTH0F05544g: DNA-directed RNA polymerase II subunit RPB4 [K03012]
* KLTH0G15598g: DNA-directed RNA polymerase core subunit RPB5 [K03013]
* KLTH0A00660g: DNA-directed RNA polymerase core subunit RPO26 [K03014]
* KLTH0G02926g: DNA-directed RNA polymerase II subunit RPB7 [K03015]
* KLTH0D10538g: DNA-directed RNA polymerase core subunit RPB8 [K03016]
* KLTH0H04224g: DNA-directed RNA polymerase II core subunit RPB9 [K03017]
* KLTH0D10076g: DNA-directed RNA polymerase core subunit RPB10 [K03007]
* KLTH0B06622g: DNA-directed RNA polymerase core subunit RPC10 [K03009]
* KLTH0C10934g: DNA-directed RNA polymerase II core subunit RPB11 [K03008]
* KLTH0F09504g: TFIIH complex serine/threonine-protein kinase subunit KIN28 [K02202; EC 2.7.11.22, 2.7.11.23]
* KLTH0G04994g: TFIIH/NER complex subunit TFB3 [K10842]
* KLTH0C05720g: TFIIH complex kinase subunit CCL1 [K06634]
* KLTH0E01210g: TFIIH/NER complex ATPase/helicase subunit SSL2 [K10843; EC 5.6.2.4]
* KLTH0G14300g: TFIIH/NER complex ATP-dependent 5'-3' DNA helicase subunit RAD3 [K10844; EC 5.6.2.3]
* KLTH0F07128g: TFIIH/NER complex subunit TFB1 [K03141]
* KLTH0B02794g: TFIIH/NER complex subunit SSL1 [K03142]
* KLTH0E15180g: TFIIH/NER complex subunit TFB4 [K03143]
* KLTH0D09790g: TFIIH/NER complex subunit TFB2 [K03144]
* KLTH0B08756g: ssDNA endodeoxyribonuclease RAD2 [K10846]
* KLTH0A05698g: DNA repair protein RAD14 [K10847]
* KLTH0E08118g: replication factor A subunit protein RFA1 [K07466]
* KLTH0F19118g: KLTH0F19118p [K10739]
* KLTH0E11000g: ssDNA endodeoxyribonuclease RAD1 [K10848; EC 3.1.-.-]
* KLTH0E16390g: DNA repair protein RAD10 [K10849]
* KLTH0F09966g: DNA-directed DNA polymerase delta POL3 [K02327; EC 2.7.7.7]
* KLTH0B02464g: DNA-directed DNA polymerase delta subunit POL31 [K02328]
* KLTH0H14520g: DNA polymerase delta subunit POL32 [K03504]
* KLTH0F02640g: DNA polymerase epsilon catalytic subunit [K02324; EC 2.7.7.7]
* KLTH0A00924g: DNA polymerase epsilon noncatalytic subunit [K02325; EC 2.7.7.7]
* KLTH0G13398g: DNA polymerase epsilon noncatalytic subunit [K02326; EC 2.7.7.7]
* KLTH0H10890g: DNA polymerase epsilon noncatalytic subunit [K03506; EC 2.7.7.7]
* KLTH0E14828g: proliferating cell nuclear antigen [K04802]
* KLTH0D10296g: replication factor C subunit 1 [K10754]
* KLTH0C02442g: replication factor C subunit 2 [K10755]
* KLTH0C09900g: replication factor C subunit 4 [K10755]
* KLTH0A01540g: replication factor C subunit 3 [K10756]
* KLTH0E14696g: replication factor C subunit 5 [K10756]
* KLTH0H01408g: DNA ligase (ATP) CDC9 [K10747; EC 6.5.1.1, 6.5.1.6, 6.5.1.7]

This pathway is Nucleotide excision repair - Lachancea thermotolerans.
KEGG pathway lth03420
Class: Genetic Information Processing > Replication and repair
